Organism: Amborella trichopoda
Source: MapMan bin assignment (PLAZA 5.0)

Genes assigned to this bin (2):
- ATR0598G172
- ATR0789G077

MapMan bin: Phytohormone action > jasmonic acid > biosynthesis > oxophytodienoate reductase (OPR3)
Identifier: 11.7.1.6
Parent bin: Phytohormone action > jasmonic acid > biosynthesis
